# RNA biosynthesis > transcriptional regulation > AP2/ERF  transcription factor superfamily > transcription factor (AP2-RAV)

Organism: Selaginella moellendorffii
Source: MapMan bin assignment (PLAZA 5.0)

Genes assigned to this bin (2):
- SMO164G0044
- SMO367G0941

Identifier: 15.5.7.5
Parent bin: RNA biosynthesis > transcriptional regulation > AP2/ERF  transcription factor superfamily
